Prephenate biosynthesis in Triticum aestivum

Class: Metabolic intermediate biosynthesis. Proteins placed by automatic annotation (unreviewed entries).

Sub-pathway: prephenate from chorismate
Step 1 of 1: chorismate mutase (EC 5.4.99.5). Genes: LOC123062152 (A0A3B6EIU0), TraesCS3D02G300200 (A0A3B6GZA5), LOC123132477 (A0A3B6NN93), LOC123136546 (A0A3B6PJ99), LOC123144053 (A0A3B6QF95), LOC123151922 (A0A3B6RE15), LOC123160985 (A0A3B6SHS5), LOC123169012 (A0A3B6TQM4), LOC123070879 (A0A9R1JV78)
  chorismate = prephenate [RHEA:13897]
